Regulon: MELO3C013043 targets (part 2 of 4)
Species: Cucumis melo
Database: PlantRegMap
Method: promoter scan with the factor's binding motif, no further support

Genes with the motif in their promoter, continued:
MELO3C022859, MELO3C004861, MELO3C018951, MELO3C017133, MELO3C022854, MELO3C007249, MELO3C003658, MELO3C016182, MELO3C008162, MELO3C026293, MELO3C015358, MELO3C022677, MELO3C004491, MELO3C026239, MELO3C005802, MELO3C007491, MELO3C020380, MELO3C026868, MELO3C015484, MELO3C006088, MELO3C006558, MELO3C012142, MELO3C008810, MELO3C015098, MELO3C011216,
MELO3C018723, MELO3C018555, MELO3C024967, MELO3C022314, MELO3C012385, MELO3C012267, MELO3C023535, MELO3C004436, MELO3C020026, MELO3C012184, MELO3C016173, MELO3C005789, MELO3C017228, MELO3C005017, MELO3C018221, MELO3C023932, MELO3C021057, MELO3C013512, MELO3C006448, MELO3C006860, MELO3C019502, MELO3C004170, MELO3C003668, MELO3C025498, MELO3C016224,
MELO3C021120, MELO3C004284, MELO3C021395, MELO3C016944, MELO3C018886, MELO3C008466, MELO3C020098, MELO3C011626, MELO3C020273, MELO3C011776, MELO3C021502, MELO3C005749, MELO3C005366, MELO3C014855, MELO3C016184, MELO3C019898, MELO3C022521, MELO3C024128, MELO3C008543, MELO3C022515, MELO3C010177, MELO3C025991, MELO3C002959, MELO3C010058, MELO3C024466,
MELO3C014654, MELO3C013402, MELO3C007623, MELO3C010998, MELO3C006051, MELO3C023670, MELO3C027296, MELO3C010215, MELO3C027393, MELO3C015622, MELO3C017558, MELO3C017292, MELO3C022846, MELO3C016918, MELO3C002292, MELO3C023979, MELO3C003438, MELO3C018169, MELO3C009657, MELO3C005792, MELO3C011910, MELO3C025243, MELO3C019413, MELO3C000374, MELO3C010074,
MELO3C021546, MELO3C002612, MELO3C012751, MELO3C003847, MELO3C026077, MELO3C019942, MELO3C004609, MELO3C013707, MELO3C025794, MELO3C023685, MELO3C025202, MELO3C009716, MELO3C015135, MELO3C008090, MELO3C026410, MELO3C022519, MELO3C016158, MELO3C004552, MELO3C009759, MELO3C016982, MELO3C006803, MELO3C023364, MELO3C003466, MELO3C010357, MELO3C004601,
MELO3C013370, MELO3C022462, MELO3C009495, MELO3C025305, MELO3C010745, MELO3C014181, MELO3C021621, MELO3C016297, MELO3C014040, MELO3C023043, MELO3C007051, MELO3C015829, MELO3C021459, MELO3C011090, MELO3C005769, MELO3C003421, MELO3C003278, MELO3C002617, MELO3C017195, MELO3C014071, MELO3C012945, MELO3C013691, MELO3C005101, MELO3C017001, MELO3C010312,
MELO3C023840, MELO3C009475, MELO3C014402, MELO3C009767, MELO3C009891, MELO3C013990, MELO3C006521, MELO3C002609, MELO3C006689, MELO3C021598, MELO3C009068, MELO3C027254, MELO3C004701, MELO3C018902, MELO3C026285, MELO3C013355, MELO3C005805, MELO3C012047, MELO3C005219, MELO3C024803, MELO3C026393, MELO3C014413, MELO3C016381, MELO3C019762, MELO3C026014,
MELO3C005339, MELO3C013839, MELO3C023764, MELO3C026394, MELO3C006509, MELO3C012218, MELO3C010024, MELO3C012162, MELO3C023374, MELO3C026402, MELO3C015151, MELO3C014259, MELO3C017003, MELO3C011548, MELO3C026705, MELO3C021696, MELO3C019465, MELO3C006750, MELO3C012292, MELO3C001954, MELO3C010774, MELO3C006827, MELO3C015445, MELO3C003560, MELO3C015763,
MELO3C026578, MELO3C004502, MELO3C008111, MELO3C020757, MELO3C021077, MELO3C008408, MELO3C005773, MELO3C019475, MELO3C007281, MELO3C004895, MELO3C009287, MELO3C022772, MELO3C023986, MELO3C000153, MELO3C024699, MELO3C003128, MELO3C010206, MELO3C007555, MELO3C007783, MELO3C026598, MELO3C009191, MELO3C019266, MELO3C018041, MELO3C023110, MELO3C002293,
MELO3C007440, MELO3C000061, MELO3C025788, MELO3C027415, MELO3C023936, MELO3C018832, MELO3C010046, MELO3C022932, MELO3C016570, MELO3C013904, MELO3C016167, MELO3C021181, MELO3C005671, MELO3C008467, MELO3C007839, MELO3C027090, MELO3C023893, MELO3C006771, MELO3C005737, MELO3C005774, MELO3C005194, MELO3C016044, MELO3C022817, MELO3C026988, MELO3C025160,
MELO3C020901, MELO3C005711, MELO3C009874, MELO3C009521, MELO3C002584, MELO3C013762, MELO3C011178, MELO3C013195, MELO3C027269, MELO3C022721, MELO3C012045, MELO3C008460, MELO3C002258, MELO3C026814, MELO3C004958, MELO3C010287, MELO3C005920, MELO3C017521, MELO3C017079, MELO3C015289, MELO3C025195, MELO3C022294, MELO3C017928, MELO3C005423, MELO3C011621,
MELO3C012463, MELO3C000099, MELO3C017743, MELO3C016241, MELO3C026269, MELO3C023736, MELO3C012247, MELO3C019792, MELO3C020892, MELO3C005020, MELO3C027203, MELO3C011052, MELO3C004035, MELO3C014381, MELO3C026204, MELO3C007326, MELO3C014502, MELO3C014227, MELO3C012508, MELO3C005056, MELO3C021054, MELO3C017016, MELO3C006726, MELO3C004508, MELO3C004870,
MELO3C006791, MELO3C008155, MELO3C007574, MELO3C007972, MELO3C020967, MELO3C020797, MELO3C009748, MELO3C025183, MELO3C024237, MELO3C006924, MELO3C008473, MELO3C021769, MELO3C026277, MELO3C010708, MELO3C019852, MELO3C026608, MELO3C023869, MELO3C013177, MELO3C026955, MELO3C016578, MELO3C024792, MELO3C021237, MELO3C010857, MELO3C005306, MELO3C026247,
MELO3C016690, MELO3C005070, MELO3C006656, MELO3C025288, MELO3C018544, MELO3C004857, MELO3C017197, MELO3C000826, MELO3C010194, MELO3C009778, MELO3C026837, MELO3C002142, MELO3C020009, MELO3C024525, MELO3C010171, MELO3C023265, MELO3C013291, MELO3C018254, MELO3C010302, MELO3C007532, MELO3C015007, MELO3C009014, MELO3C012180, MELO3C002654, MELO3C009653,
MELO3C002912, MELO3C009196, MELO3C017318, MELO3C008785, MELO3C015879, MELO3C016898, MELO3C016784, MELO3C027077, MELO3C013347, MELO3C017900, MELO3C012181, MELO3C002635, MELO3C023223, MELO3C025078, MELO3C003020, MELO3C010725, MELO3C025689, MELO3C003505, MELO3C004130, MELO3C003186, MELO3C019538, MELO3C006475, MELO3C021418, MELO3C005735, MELO3C016450,
MELO3C007681, MELO3C002168, MELO3C014211, MELO3C013278, MELO3C022040, MELO3C023997, MELO3C025804, MELO3C013594, MELO3C006287, MELO3C003282, MELO3C025940, MELO3C000240, MELO3C022671, MELO3C026424, MELO3C018135, MELO3C004214, MELO3C017959, MELO3C007192, MELO3C010155, MELO3C012416, MELO3C007597, MELO3C008341, MELO3C002143, MELO3C021358, MELO3C022455,
MELO3C004244, MELO3C009141, MELO3C002116, MELO3C006410, MELO3C014615, MELO3C013920, MELO3C022339, MELO3C024091, MELO3C025439, MELO3C018328, MELO3C022977, MELO3C001946, MELO3C026796, MELO3C011360, MELO3C023866, MELO3C022084, MELO3C009416, MELO3C019373, MELO3C012031, MELO3C023977, MELO3C017134, MELO3C022505, MELO3C006773, MELO3C000670, MELO3C014639,
MELO3C009179, MELO3C003954, MELO3C004971, MELO3C022000, MELO3C011571, MELO3C004819, MELO3C013234, MELO3C004860, MELO3C009435, MELO3C016483, MELO3C014041, MELO3C026480, MELO3C020486, MELO3C022588, MELO3C010662, MELO3C023353, MELO3C008327, MELO3C003419, MELO3C007736, MELO3C004489, MELO3C017298, MELO3C000251, MELO3C005636, MELO3C008515, MELO3C024718,
MELO3C020375, MELO3C017296, MELO3C019986, MELO3C002263, MELO3C021840, MELO3C011996, MELO3C019360, MELO3C026175, MELO3C012342, MELO3C011983, MELO3C026701, MELO3C023569, MELO3C012987, MELO3C009413, MELO3C024102, MELO3C013359, MELO3C025167, MELO3C014650, MELO3C022370, MELO3C008766, MELO3C014119, MELO3C009505, MELO3C020341, MELO3C010605, MELO3C005374,
MELO3C015281, MELO3C010212, MELO3C017671, MELO3C023851, MELO3C026347, MELO3C010937, MELO3C024868, MELO3C018122, MELO3C023556, MELO3C008936, MELO3C015491, MELO3C019999, MELO3C005274, MELO3C006984, MELO3C012680, MELO3C022233, MELO3C022779, MELO3C016152, MELO3C013570, MELO3C004729, MELO3C012350, MELO3C009108, MELO3C009209, MELO3C010792, MELO3C002628,
MELO3C019953, MELO3C003938, MELO3C018248, MELO3C012367, MELO3C018614, MELO3C012406, MELO3C024930, MELO3C018722, MELO3C022595, MELO3C018082, MELO3C022994, MELO3C007898, MELO3C003767, MELO3C015990, MELO3C008759, MELO3C024968, MELO3C010694, MELO3C025486, MELO3C023852, MELO3C009019, MELO3C015415, MELO3C021972, MELO3C003526, MELO3C002155, MELO3C011845,
MELO3C015560, MELO3C014028, MELO3C021760, MELO3C005752, MELO3C017904, MELO3C002266, MELO3C013345, MELO3C014708, MELO3C009081, MELO3C005300, MELO3C011222, MELO3C003949, MELO3C012282, MELO3C009465, MELO3C014608, MELO3C011354, MELO3C015277, MELO3C006452, MELO3C025558, MELO3C025210, MELO3C009924, MELO3C017680, MELO3C009145, MELO3C018571, MELO3C025110,
MELO3C020528, MELO3C004671, MELO3C022293, MELO3C013581, MELO3C015768, MELO3C020738, MELO3C022459, MELO3C008988, MELO3C017686, MELO3C013376, MELO3C004624, MELO3C003908, MELO3C000317, MELO3C026615, MELO3C002310, MELO3C022461, MELO3C011068, MELO3C023839, MELO3C018889, MELO3C010213, MELO3C019264, MELO3C003361, MELO3C011775, MELO3C003598, MELO3C022204,
MELO3C008274, MELO3C014527, MELO3C014099, MELO3C023290, MELO3C021314, MELO3C000916, MELO3C005951, MELO3C020816, MELO3C018785, MELO3C026364, MELO3C009036, MELO3C008224, MELO3C014941, MELO3C022828, MELO3C012223, MELO3C018954, MELO3C008507, MELO3C003880, MELO3C006403, MELO3C005301, MELO3C021457, MELO3C011799, MELO3C026145, MELO3C022092, MELO3C016210,
MELO3C013118, MELO3C002492, MELO3C013179, MELO3C005370, MELO3C009651, MELO3C025205, MELO3C006387, MELO3C022236, MELO3C016340, MELO3C004592, MELO3C026635, MELO3C020928, MELO3C022972, MELO3C021671, MELO3C015456, MELO3C012010, MELO3C020960, MELO3C022728, MELO3C009514, MELO3C012203, MELO3C002365, MELO3C023064, MELO3C002677, MELO3C006346, MELO3C014746,
MELO3C014090, MELO3C009920, MELO3C008777, MELO3C003059, MELO3C027273, MELO3C004761, MELO3C010490, MELO3C023937, MELO3C016030, MELO3C014305, MELO3C019443, MELO3C019911, MELO3C009115, MELO3C015337, MELO3C002508, MELO3C014619, MELO3C024538, MELO3C013518, MELO3C002802, MELO3C026058, MELO3C017561, MELO3C019675, MELO3C019919, MELO3C001961, MELO3C003721,
MELO3C011094, MELO3C004873, MELO3C025404, MELO3C002746, MELO3C003853, MELO3C024573, MELO3C013703, MELO3C003931, MELO3C024678, MELO3C006687, MELO3C017672, MELO3C017587, MELO3C006785, MELO3C005310, MELO3C020144, MELO3C003150, MELO3C020168, MELO3C005483, MELO3C009940, MELO3C016226, MELO3C019553, MELO3C017562, MELO3C018054, MELO3C015923, MELO3C024135,
MELO3C014832, MELO3C018767, MELO3C015930, MELO3C023537, MELO3C009431, MELO3C019346, MELO3C024656, MELO3C012279, MELO3C023777, MELO3C003801, MELO3C024070, MELO3C026007, MELO3C007141, MELO3C013266, MELO3C010245, MELO3C017615, MELO3C010559, MELO3C012473, MELO3C006515, MELO3C007909, MELO3C018987, MELO3C002053, MELO3C025627, MELO3C008306, MELO3C013215,
MELO3C005260, MELO3C011737, MELO3C009643, MELO3C025882, MELO3C002922, MELO3C015762, MELO3C005156, MELO3C018389, MELO3C026515, MELO3C006813, MELO3C026713, MELO3C009095, MELO3C025698, MELO3C005224, MELO3C008663, MELO3C013044, MELO3C025376, MELO3C010365, MELO3C018524, MELO3C001745, MELO3C007255, MELO3C008633, MELO3C018608, MELO3C010746, MELO3C022495,
MELO3C015060, MELO3C016666, MELO3C009846, MELO3C011670, MELO3C009332, MELO3C003852, MELO3C009207, MELO3C018444, MELO3C015435, MELO3C012326, MELO3C007039, MELO3C006402, MELO3C006284, MELO3C027098, MELO3C010849, MELO3C021455, MELO3C005154, MELO3C018442, MELO3C018345, MELO3C003431, MELO3C019573, MELO3C001930, MELO3C026055, MELO3C013851, MELO3C008319,
MELO3C023372, MELO3C016579, MELO3C002595, MELO3C021754, MELO3C013206, MELO3C019643, MELO3C013769, MELO3C014236, MELO3C018667, MELO3C023526, MELO3C016584, MELO3C014574, MELO3C021703, MELO3C012963, MELO3C008325, MELO3C020686, MELO3C016878, MELO3C024438, MELO3C017526, MELO3C017613, MELO3C020643, MELO3C011359, MELO3C012791, MELO3C012039, MELO3C015700,
MELO3C024655, MELO3C009787, MELO3C015539, MELO3C018418, MELO3C005137, MELO3C023788, MELO3C011107, MELO3C018749, MELO3C022724, MELO3C005693, MELO3C004946, MELO3C010829, MELO3C025029, MELO3C011640, MELO3C004073, MELO3C021998, MELO3C013509, MELO3C017979, MELO3C020132, MELO3C021607, MELO3C027106, MELO3C013979, MELO3C025584, MELO3C008255, MELO3C004930,
MELO3C019993, MELO3C002744, MELO3C021362, MELO3C005630, MELO3C013625, MELO3C026028, MELO3C012737, MELO3C009912, MELO3C026275, MELO3C007617, MELO3C025773, MELO3C023170, MELO3C023022, MELO3C016735, MELO3C008848, MELO3C004380, MELO3C023168, MELO3C021614, MELO3C027305, MELO3C016420, MELO3C015901, MELO3C005888, MELO3C022076, MELO3C026785, MELO3C014266,
MELO3C021058, MELO3C004666, MELO3C023209, MELO3C000745, MELO3C016557, MELO3C026795, MELO3C002481, MELO3C013534, MELO3C018914, MELO3C014821, MELO3C005851, MELO3C005197, MELO3C017183, MELO3C017481, MELO3C003672, MELO3C022886, MELO3C015347, MELO3C018939, MELO3C023492, MELO3C010410, MELO3C009032, MELO3C020317, MELO3C017164, MELO3C003138, MELO3C005123,
MELO3C020387, MELO3C007052, MELO3C012472, MELO3C020597, MELO3C022082, MELO3C004610, MELO3C010359, MELO3C013258, MELO3C009705, MELO3C023648, MELO3C005395, MELO3C016195, MELO3C015532, MELO3C011832, MELO3C005916, MELO3C008380, MELO3C025714, MELO3C005583, MELO3C026893, MELO3C015012, MELO3C014989, MELO3C013003, MELO3C022166, MELO3C018596, MELO3C023106,
MELO3C007448, MELO3C025915, MELO3C025370, MELO3C007867, MELO3C022649, MELO3C026430, MELO3C016826, MELO3C014716, MELO3C006590, MELO3C024399, MELO3C022956, MELO3C017039, MELO3C026271, MELO3C019217, MELO3C007517, MELO3C020264, MELO3C011895, MELO3C003404, MELO3C015297, MELO3C018561, MELO3C001237, MELO3C027224, MELO3C019395, MELO3C003012, MELO3C004501,
MELO3C006986, MELO3C018724, MELO3C011879, MELO3C021591, MELO3C021107, MELO3C022691, MELO3C020624, MELO3C017550, MELO3C023921, MELO3C010630, MELO3C015568, MELO3C004907, MELO3C020955, MELO3C021940, MELO3C010313, MELO3C007143, MELO3C008089, MELO3C004821, MELO3C024341, MELO3C009616, MELO3C013437, MELO3C022297, MELO3C019238, MELO3C022688, MELO3C023713,
MELO3C022827, MELO3C008644, MELO3C024458, MELO3C021728, MELO3C015619, MELO3C017339, MELO3C006159, MELO3C026802, MELO3C022509, MELO3C003875, MELO3C024320, MELO3C016734, MELO3C023337, MELO3C013758, MELO3C009443, MELO3C025175, MELO3C017793, MELO3C005881, MELO3C024478, MELO3C009776, MELO3C008793, MELO3C005351, MELO3C014706, MELO3C007027, MELO3C004063,
MELO3C006921, MELO3C012394, MELO3C020061, MELO3C017916, MELO3C010819, MELO3C024465, MELO3C015228, MELO3C025786, MELO3C015423, MELO3C005611, MELO3C021096, MELO3C014448, MELO3C011391, MELO3C002578, MELO3C001602, MELO3C009830, MELO3C005742, MELO3C018610, MELO3C015616, MELO3C010966, MELO3C012265, MELO3C013744, MELO3C022179, MELO3C004928, MELO3C013579,
MELO3C016683, MELO3C016125, MELO3C005479, MELO3C003355, MELO3C018292, MELO3C025031, MELO3C006954, MELO3C017065, MELO3C017657, MELO3C012444, MELO3C024992, MELO3C010957, MELO3C017755, MELO3C003667, MELO3C008901, MELO3C002623, MELO3C010540, MELO3C011350, MELO3C014494, MELO3C013168, MELO3C004962, MELO3C019964, MELO3C010766, MELO3C012640, MELO3C004639,
MELO3C020850, MELO3C018330, MELO3C002680, MELO3C019262, MELO3C018931, MELO3C005912, MELO3C010950, MELO3C020700, MELO3C003975, MELO3C020613, MELO3C009628, MELO3C005491, MELO3C008221, MELO3C007537, MELO3C007311, MELO3C015112, MELO3C020013, MELO3C002087, MELO3C003779, MELO3C005713, MELO3C012090, MELO3C004139, MELO3C017112, MELO3C005215, MELO3C014568,
MELO3C006006, MELO3C014148, MELO3C008579, MELO3C012554, MELO3C010335, MELO3C021123, MELO3C006833, MELO3C008179, MELO3C020164, MELO3C014895, MELO3C026803, MELO3C024006, MELO3C018091, MELO3C023340, MELO3C009917, MELO3C016005, MELO3C013228, MELO3C017990, MELO3C018714, MELO3C001045, MELO3C023151, MELO3C018747, MELO3C017557, MELO3C008426, MELO3C024660,
MELO3C022357, MELO3C008416, MELO3C025764, MELO3C025355, MELO3C013567, MELO3C006283, MELO3C011355, MELO3C022968, MELO3C002641, MELO3C011757, MELO3C022172, MELO3C015416, MELO3C002048, MELO3C001860, MELO3C016141, MELO3C026880, MELO3C006757, MELO3C017169, MELO3C023465, MELO3C005816, MELO3C014255, MELO3C027301, MELO3C000294, MELO3C003161, MELO3C026829,
MELO3C010617, MELO3C003434, MELO3C023013, MELO3C021646, MELO3C018935, MELO3C026146, MELO3C007643, MELO3C016219, MELO3C022655, MELO3C011129, MELO3C001334, MELO3C006661, MELO3C004941, MELO3C004483, MELO3C021904, MELO3C010128, MELO3C002464, MELO3C002627, MELO3C008913, MELO3C008710, MELO3C007412, MELO3C020878, MELO3C016745, MELO3C003261, MELO3C012319,
MELO3C021101, MELO3C014622, MELO3C009574, MELO3C007279, MELO3C017100, MELO3C022694, MELO3C021538, MELO3C019412, MELO3C007780, MELO3C026133, MELO3C023273, MELO3C023949, MELO3C007956, MELO3C022058, MELO3C007435, MELO3C000678, MELO3C005687, MELO3C019250, MELO3C003506, MELO3C022066, MELO3C023428, MELO3C010738, MELO3C022487, MELO3C020359, MELO3C013004,
MELO3C016696, MELO3C003428, MELO3C015448, MELO3C007003, MELO3C014827, MELO3C002711, MELO3C013826, MELO3C004438, MELO3C010469, MELO3C020253, MELO3C008741, MELO3C022678, MELO3C011877, MELO3C012194, MELO3C009751, MELO3C022261, MELO3C008134, MELO3C022542, MELO3C009503, MELO3C020140, MELO3C015607, MELO3C002753, MELO3C014476, MELO3C021193, MELO3C025753,
MELO3C022742, MELO3C009470, MELO3C021755, MELO3C024574, MELO3C013339, MELO3C004744, MELO3C009730, MELO3C014779, MELO3C011275, MELO3C011063, MELO3C005685, MELO3C007536, MELO3C011159, MELO3C005493, MELO3C013519, MELO3C010338, MELO3C023848, MELO3C011622, MELO3C023562, MELO3C022001, MELO3C026768, MELO3C014925, MELO3C019703, MELO3C012624, MELO3C009172,
MELO3C013673, MELO3C021964, MELO3C014675, MELO3C019821, MELO3C003436, MELO3C025322, MELO3C003763, MELO3C012825, MELO3C020607, MELO3C001959, MELO3C009284, MELO3C019485, MELO3C006593, MELO3C024513, MELO3C011710, MELO3C002034, MELO3C002607, MELO3C024325, MELO3C003286, MELO3C025458, MELO3C026820, MELO3C021490, MELO3C008802, MELO3C005625, MELO3C018147,
MELO3C017740, MELO3C009385, MELO3C020007, MELO3C020847, MELO3C006015, MELO3C010370, MELO3C009729, MELO3C020435, MELO3C012348, MELO3C027376, MELO3C004148, MELO3C005444, MELO3C024467, MELO3C008879, MELO3C023270, MELO3C012141, MELO3C027367, MELO3C001370, MELO3C005357, MELO3C008688, MELO3C021584, MELO3C021765, MELO3C020289, MELO3C014003, MELO3C015934,
MELO3C003280, MELO3C002530, MELO3C015772, MELO3C015690, MELO3C019480, MELO3C025073, MELO3C007207, MELO3C024027, MELO3C023855, MELO3C011014, MELO3C023230, MELO3C018849, MELO3C014012, MELO3C010481, MELO3C004426, MELO3C014063, MELO3C007897, MELO3C022281, MELO3C020819, MELO3C005648, MELO3C012067, MELO3C009697, MELO3C015641, MELO3C020708, MELO3C016363,
MELO3C014403, MELO3C014344, MELO3C024018, MELO3C018138, MELO3C017215, MELO3C002735, MELO3C007634, MELO3C005834, MELO3C016832, MELO3C020983, MELO3C007591, MELO3C010055, MELO3C027414, MELO3C024878, MELO3C027014, MELO3C017501, MELO3C002660, MELO3C024854, MELO3C024149, MELO3C002328, MELO3C011154, MELO3C027175, MELO3C016495, MELO3C018629, MELO3C003070,
MELO3C015654, MELO3C009568, MELO3C006001, MELO3C026680, MELO3C019856, MELO3C016204, MELO3C004204, MELO3C025050, MELO3C013427, MELO3C002132, MELO3C020296, MELO3C012007, MELO3C018972, MELO3C005832, MELO3C008550, MELO3C001194, MELO3C024371, MELO3C009071, MELO3C011995, MELO3C022843, MELO3C002689, MELO3C013299, MELO3C005699, MELO3C007697, MELO3C026772,
MELO3C017850, MELO3C006318, MELO3C018662, MELO3C009679, MELO3C006535, MELO3C005509, MELO3C007551, MELO3C019777, MELO3C006677, MELO3C012300, MELO3C024410, MELO3C019249, MELO3C006464, MELO3C014425, MELO3C010168, MELO3C002084, MELO3C017598, MELO3C008326, MELO3C020206, MELO3C007198, MELO3C007046, MELO3C007757, MELO3C016041, MELO3C008343, MELO3C010742,
MELO3C019657, MELO3C014472, MELO3C007167, MELO3C004887, MELO3C026594, MELO3C007958, MELO3C018578, MELO3C023965, MELO3C022945, MELO3C018253, MELO3C026061, MELO3C017000, MELO3C002110, MELO3C009492, MELO3C010994, MELO3C020427, MELO3C014179, MELO3C019943, MELO3C007121, MELO3C010267, MELO3C014173, MELO3C026107, MELO3C005835, MELO3C013941, MELO3C011069,
MELO3C020805, MELO3C011444, MELO3C020785, MELO3C013294, MELO3C020825, MELO3C006690, MELO3C017224, MELO3C015739, MELO3C021040, MELO3C020441, MELO3C008845, MELO3C012692, MELO3C023574, MELO3C021557, MELO3C025314, MELO3C012340, MELO3C022023, MELO3C011290, MELO3C008480, MELO3C010412, MELO3C007463, MELO3C009854, MELO3C018891, MELO3C005078, MELO3C026158,
MELO3C025582, MELO3C006964, MELO3C020038, MELO3C017705, MELO3C017753, MELO3C019600, MELO3C024819, MELO3C017616, MELO3C012570, MELO3C017961, MELO3C019548, MELO3C025294, MELO3C023454, MELO3C013572, MELO3C012960, MELO3C010827, MELO3C005921, MELO3C017664, MELO3C007484, MELO3C008571, MELO3C012156, MELO3C014689, MELO3C026620, MELO3C025580, MELO3C025225,
MELO3C010426, MELO3C026411, MELO3C009921, MELO3C013590, MELO3C022636, MELO3C012475, MELO3C011311, MELO3C015707, MELO3C015924, MELO3C015963, MELO3C006182, MELO3C020854, MELO3C012646, MELO3C018464, MELO3C017942, MELO3C004270, MELO3C026070, MELO3C015727, MELO3C000589, MELO3C017563, MELO3C025912, MELO3C007162, MELO3C019622, MELO3C011308, MELO3C025499,
MELO3C005342, MELO3C007760, MELO3C024594, MELO3C010530, MELO3C025957, MELO3C009994, MELO3C024880, MELO3C007114, MELO3C002167, MELO3C012906, MELO3C016281, MELO3C010740, MELO3C024313, MELO3C025504, MELO3C012061, MELO3C015931, MELO3C006036, MELO3C007294, MELO3C007140, MELO3C007182, MELO3C021593, MELO3C013828, MELO3C012842, MELO3C019601, MELO3C011400,
MELO3C016032, MELO3C012918, MELO3C003861, MELO3C014845, MELO3C012538, MELO3C020047, MELO3C015045, MELO3C021803, MELO3C017037, MELO3C002860, MELO3C016078, MELO3C027266, MELO3C013513, MELO3C006627, MELO3C002722, MELO3C002301, MELO3C002560, MELO3C012421, MELO3C007896, MELO3C024577, MELO3C019027, MELO3C011537, MELO3C000773, MELO3C014749, MELO3C025523,
MELO3C023466, MELO3C006508, MELO3C012128, MELO3C022979, MELO3C020277, MELO3C019903, MELO3C020568, MELO3C009159, MELO3C014812, MELO3C011001, MELO3C010999, MELO3C011800, MELO3C022991, MELO3C006891, MELO3C009792, MELO3C002324, MELO3C016974, MELO3C005490, MELO3C016312, MELO3C022334, MELO3C005340, MELO3C002490, MELO3C014435, MELO3C004619, MELO3C011172,
MELO3C019715, MELO3C025481, MELO3C018826, MELO3C010632, MELO3C011190, MELO3C025025, MELO3C008488, MELO3C008099, MELO3C000168, MELO3C003917, MELO3C007042, MELO3C012505, MELO3C016885, MELO3C017520, MELO3C017516, MELO3C009075, MELO3C014589, MELO3C027216, MELO3C017825, MELO3C025335, MELO3C004082, MELO3C011950, MELO3C006388, MELO3C012585, MELO3C016444,
MELO3C013934, MELO3C008584, MELO3C023651, MELO3C024522, MELO3C003564, MELO3C008219, MELO3C022973, MELO3C018950, MELO3C015998, MELO3C021648, MELO3C023434, MELO3C008025, MELO3C025349, MELO3C010146, MELO3C005430, MELO3C002378, MELO3C004030, MELO3C015015, MELO3C017898, MELO3C016673, MELO3C004656, MELO3C024962, MELO3C021987, MELO3C016137, MELO3C011552,
MELO3C019114, MELO3C015719, MELO3C014703, MELO3C011665, MELO3C004807, MELO3C011217, MELO3C023409, MELO3C005088, MELO3C018104, MELO3C007406, MELO3C016218, MELO3C005646, MELO3C008859, MELO3C018494, MELO3C012139, MELO3C023217, MELO3C004740, MELO3C019881, MELO3C022737, MELO3C021495, MELO3C006643, MELO3C004432, MELO3C017741, MELO3C003022, MELO3C002201,
MELO3C015675, MELO3C026435, MELO3C009546, MELO3C020723, MELO3C002133, MELO3C008887, MELO3C014876, MELO3C012899, MELO3C009852, MELO3C016999, MELO3C004589, MELO3C006724, MELO3C011770, MELO3C015994, MELO3C012082, MELO3C011491, MELO3C021241, MELO3C022222, MELO3C004254, MELO3C017317, MELO3C007315, MELO3C017785, MELO3C021383, MELO3C027029, MELO3C013640,
MELO3C020157, MELO3C025056, MELO3C002872, MELO3C001127, MELO3C016102, MELO3C012635, MELO3C011991, MELO3C013364, MELO3C018725, MELO3C000068, MELO3C003707, MELO3C002838, MELO3C003366, MELO3C023673, MELO3C007213, MELO3C014560, MELO3C008406, MELO3C014810, MELO3C019698, MELO3C021820, MELO3C002374, MELO3C020904, MELO3C018956, MELO3C017670, MELO3C025791,
MELO3C014270, MELO3C013993, MELO3C011907, MELO3C011282, MELO3C003064, MELO3C005959, MELO3C020610, MELO3C025671, MELO3C005560, MELO3C002202, MELO3C015863, MELO3C006461, MELO3C007071, MELO3C010484, MELO3C007470, MELO3C011588, MELO3C011079, MELO3C014157, MELO3C006862, MELO3C011993, MELO3C026311, MELO3C001113, MELO3C016365, MELO3C019215, MELO3C024455,
MELO3C013931, MELO3C002029, MELO3C015504, MELO3C016053, MELO3C004368, MELO3C017194, MELO3C007122, MELO3C015117, MELO3C000690, MELO3C010944, MELO3C012070, MELO3C002121, MELO3C016829, MELO3C018102, MELO3C004970, MELO3C026625, MELO3C019667, MELO3C024150, MELO3C027390, MELO3C024415, MELO3C023350, MELO3C025251, MELO3C009274, MELO3C007988, MELO3C002418,
MELO3C013213, MELO3C005473, MELO3C022014, MELO3C013752, MELO3C023470, MELO3C016305, MELO3C022941, MELO3C021182, MELO3C015408, MELO3C019579, MELO3C024824, MELO3C025867, MELO3C013293, MELO3C017400, MELO3C003245, MELO3C007187, MELO3C023503, MELO3C021782, MELO3C019254, MELO3C024407, MELO3C002505, MELO3C003027, MELO3C016544, MELO3C012253, MELO3C011212,
MELO3C002933, MELO3C005141, MELO3C011162, MELO3C005712, MELO3C007943, MELO3C007878, MELO3C013976, MELO3C014024, MELO3C014301, MELO3C016774, MELO3C017348, MELO3C003155, MELO3C004288, MELO3C010022, MELO3C005358, MELO3C016476, MELO3C012440, MELO3C004071, MELO3C022211, MELO3C015604, MELO3C006821, MELO3C026379, MELO3C024884, MELO3C017754, MELO3C024586,
MELO3C012847, MELO3C006859, MELO3C023050, MELO3C002590, MELO3C020802, MELO3C002483, MELO3C020721, MELO3C018739, MELO3C016802, MELO3C013013, MELO3C022301, MELO3C022469, MELO3C008212, MELO3C020364, MELO3C018774, MELO3C006520, MELO3C009288, MELO3C009458, MELO3C025333, MELO3C026465, MELO3C023897, MELO3C000479, MELO3C007285, MELO3C019345, MELO3C000438
